Chorismate biosynthesis in Clostridium neonatale

Class: Metabolic intermediate biosynthesis. Proteins placed by automatic annotation (unreviewed entries).

Sub-pathway: chorismate from D-erythrose 4-phosphate and phosphoenolpyruvate
Step 1 of 7: 3-deoxy-7-phosphoheptulonate synthase (EC 2.5.1.54). Genes: CQ394_05620 (A0A2A7MHL1)
  D-erythrose 4-phosphate + phosphoenolpyruvate + H2O = 7-phospho-2-dehydro-3-deoxy-D-arabino-heptonate + phosphate [RHEA:14717]
Step 2 of 7: 3-dehydroquinate synthase (EC 4.2.3.4). Genes: aroB (CQ394_12180, A0A2A7MM23)
  7-phospho-2-dehydro-3-deoxy-D-arabino-heptonate = 3-dehydroquinate + phosphate [RHEA:21968]
Step 3 of 7: 3-dehydroquinate dehydratase (EC 4.2.1.10). Genes: aroQ (CQ394_12150, A0A2A7ML30)
  3-dehydroquinate = 3-dehydroshikimate + H2O [RHEA:21096]
Step 4 of 7: shikimate dehydrogenase (NADP(+)) (EC 1.1.1.25). Genes: aroE (CQ394_12160, A0A2A7MLL5)
  shikimate + NADP(+) = 3-dehydroshikimate + NADPH + H(+) [RHEA:17737]
Step 5 of 7: shikimate kinase (EC 2.7.1.71). Genes: aroK (CQ394_12155, A0A2A7ML41)
  shikimate + ATP = 3-phosphoshikimate + ADP + H(+) [RHEA:13121]
Step 6 of 7: 3-phosphoshikimate 1-carboxyvinyltransferase (EC 2.5.1.19). Genes: aroA (CQ394_12175, A0A2A7MLH8)
  3-phosphoshikimate + phosphoenolpyruvate = 5-O-(1-carboxyvinyl)-3-phosphoshikimate + phosphate [RHEA:21256]
Step 7 of 7: chorismate synthase (EC 4.2.3.5). Genes: aroC (CQ394_12170, A0A2A7MLF6)
  5-O-(1-carboxyvinyl)-3-phosphoshikimate = chorismate + phosphate [RHEA:21020]
